Organism: Rhodovastum atsumiense. Proteins placed by automatic annotation (unreviewed entries).

Member: molybdopterin synthase (EC 2.8.1.12). Genes: F1189_06405 (A0A5M6IXC8)
  2 [molybdopterin-synthase sulfur-carrier protein]-C-terminal-Gly-aminoethanethioate + cyclic pyranopterin phosphate + H2O = molybdopterin + 2 [molybdopterin-synthase sulfur-carrier protein]-C-terminal Gly-Gly + 2 H(+) [RHEA:26333]
Member: molybdopterin adenylyltransferase (EC 2.7.7.75). Genes: F1189_08995 (A0A5M6IWB7)
  molybdopterin + ATP + H(+) = adenylyl-molybdopterin + diphosphate [RHEA:31331]
Member: molybdopterin molybdotransferase (EC 2.10.1.1). Genes: F1189_00640 (A0A5M6J2N5)
  adenylyl-molybdopterin + molybdate = Mo-molybdopterin + AMP + H(+) [RHEA:35047]
Member: GTP 3',8-cyclase (EC 4.1.99.22). Genes: moaA (F1189_11630, A0A5M6IV17)
  GTP + AH2 + S-adenosyl-L-methionine = (8S)-3',8-cyclo-7,8-dihydroguanosine 5'-triphosphate + 5'-deoxyadenosine + L-methionine + A + H(+) [RHEA:49576]
Member: cyclic pyranopterin monophosphate synthase (EC 4.6.1.17). Genes: moaC (F1189_00645, A0A5M6J4Z7)
  (8S)-3',8-cyclo-7,8-dihydroguanosine 5'-triphosphate = cyclic pyranopterin phosphate + diphosphate [RHEA:49580]

Pathway: molybdopterin biosynthesis (cofactor biosynthesis) in Rhodovastum atsumiense.
